# RNA processing > pre-mRNA splicing > spliceosome assembly and disassembly

Organism: Vanilla planifolia
Source: MapMan bin assignment (PLAZA 5.0)

RNA processing > pre-mRNA splicing > spliceosome assembly and disassembly > RNA helicase activities (8):
- HPP92_004563
- HPP92_005884
- HPP92_009485
- HPP92_009486
- HPP92_009545
- HPP92_014731
- HPP92_016253
- HPP92_020092

RNA processing > pre-mRNA splicing > spliceosome assembly and disassembly > assembly factor (GEMIN2) (1):
HPP92_009171

RNA processing > pre-mRNA splicing > spliceosome assembly and disassembly > Intron-Lariat Spliceosome (ILS) complex (3):
HPP92_017274 HPP92_017275 HPP92_022758

Identifier: 16.2.7
Parent bin: RNA processing > pre-mRNA splicing
Child terms with annotated genes: RNA processing > pre-mRNA splicing > spliceosome assembly and disassembly > RNA helicase activities (8); RNA processing > pre-mRNA splicing > spliceosome assembly and disassembly > assembly factor (GEMIN2) (1); RNA processing > pre-mRNA splicing > spliceosome assembly and disassembly > Intron-Lariat Spliceosome (ILS) complex (3)
